Hydrolases: acting on peptide bonds (peptidases) (EC 3.4) in the metabolic network seed_Seed269797_3 of Methanosarcina barkeri MS

- RXN0-6974.c (rxn12635): glycyl-L-methionine + H2O <=> glycine + L-methionine [cytoplasm]. Genes: peg.1322 or peg.3534 or peg.2756. EC 3.4.13.18
- RXN0-6976.c (rxn12639): L-alanine + L-glutamine <=> L-alanyl-L-glutamine + H2O [cytoplasm]. Genes: peg.1322 or peg.3534 or peg.2756. EC 3.4.13.18
- RXN0-6977.c (rxn12641): L-alanine + glycine <=> L-alanylglycine + H2O [cytoplasm]. Genes: peg.1322 or peg.3534 or peg.2756. EC 3.4.11.1, 3.4.11.2, 3.4.13.18, 3.4.13.19
- RXN0-6978.c (rxn12642): L-alanine + L-histidine <=> L-alanyl-L-histidine + H2O [cytoplasm]. Genes: peg.1322 or peg.3534 or peg.2756. EC 3.4.13.18
- RXN0-6983.c (rxn12646): glycyl-L-glutamine + H2O <=> glycine + L-glutamine [cytoplasm]. Genes: peg.1322 or peg.3534 or peg.2756. EC 3.4.13.18
- Gly-Cys aminopeptidase (rxn12844): glycine + L-cysteine <=> Gly-Cys + H2O [cytoplasm]. Genes: peg.1322 or peg.3534 or peg.2756. EC 3.4.11.2
- Gly-Try aminopeptidase (rxn12847): L-tyrosine + glycine <=> Gly-Tyr + H2O [cytoplasm]. Genes: peg.1322 or peg.3534 or peg.2756. EC 3.4.11.2
- Gly-Phe aminopeptidase (rxn12846): glycine + L-phenylalanine <=> Gly-Phe + H2O [cytoplasm]. Genes: peg.1322 or peg.3534 or peg.2756. EC 3.4.11.2
- RXN0-6975.c (rxn12633): L-alanine + L-aspartate <=> L-alanyl-L-aspartate + H2O [cytoplasm]. Genes: peg.1322 or peg.3534 or peg.2756. EC 3.4.13.18
- RXN0-6979.c (rxn12643): L-alanine + L-leucine <=> L-alanyl-L-leucine + H2O [cytoplasm]. Genes: peg.1322 or peg.3534 or peg.2756. EC 3.4.13.18
- RXN0-6987.c (rxn12637): L-aspartate + glycine <=> glycyl-L-aspartate + H2O [cytoplasm]. Genes: peg.1322 or peg.3534 or peg.2756. EC 3.4.13.18
- Gly-Leu aminopeptidase (rxn12845): L-leucine + glycine <=> glycyl-L-leucine + H2O [cytoplasm]. Genes: peg.1322 or peg.3534 or peg.2756. EC 3.4.11.2
- L-cysteinylglycine dipeptidase (rxn00650): L-cysteinylglycine + H2O <=> glycine + L-cysteine [cytoplasm]. Genes: peg.1322 or peg.3534 or peg.2756. EC 3.4.11.1, 3.4.11.2, 3.4.11.23, 3.4.13.18
